Organism: Punica granatum
Source: MapMan bin assignment (PLAZA 5.0)

Proteome (85):
PGR004G0114, PGR004G0283, PGR004G0336, PGR004G0541, PGR004G0566, PGR004G0875, PGR004G0992, PGR004G1124, PGR004G1719, PGR004G1720, PGR004G1901, PGR004G2382, PGR004G2393, PGR004G2424, PGR004G2605, PGR031G0453, PGR031G0580, PGR031G0951, PGR031G1005, PGR031G1239, PGR031G1843, PGR031G2800, PGR031G3303, PGR042G0410, PGR042G0941,
PGR042G1690, PGR042G2693, PGR042G2896, PGR042G3313, PGR042G3446, PGR044G0152, PGR044G0361, PGR044G0636, PGR044G0775, PGR044G0780, PGR044G0873, PGR044G1338, PGR044G1853, PGR044G2142, PGR044G2383, PGR044G2618, PGR044G2749, PGR083G0447, PGR083G0642, PGR083G1216, PGR083G1546, PGR083G1616, PGR083G2049, PGR083G2253, PGR083G2481,
PGR102G0184, PGR102G1326, PGR102G2087, PGR102G2299, PGR102G2363, PGR102G2650, PGR102G2928, PGR119G0035, PGR119G0258, PGR119G0290, PGR119G0897, PGR119G1105, PGR119G1287, PGR119G1664, PGR119G1970, PGR120G0013, PGR142G0317, PGR142G0603, PGR142G1442, PGR142G1949, PGR142G2083, PGR142G2096, PGR142G2646, PGR142G2751, PGR142G3009,
PGR142G3260, PGR142G3371, PGR142G3468, PGR142G3546, PGR142G3603, PGR142G3762, PGR142G3793, PGR142G4067, PGR142G4273, PGR142G4334

Processome (32):
PGR004G2143, PGR142G2834, PGR044G0958, PGR042G3440, PGR031G2712, PGR031G2058, PGR031G2027, PGR142G4043, PGR004G0080, PGR031G2627, PGR102G1068, PGR044G0331, PGR042G0622, PGR119G1063, PGR083G0026, PGR142G4312, PGR042G0151, PGR088G0006, PGR119G1746, PGR044G0267, PGR044G1528, PGR003G0015, PGR044G0614, PGR004G2129, PGR083G2464,
PGR119G0799, PGR042G2666, PGR042G1328, PGR044G0963, PGR083G2688, PGR004G1892, PGR083G2770

MapMan bin: Protein biosynthesis > ribosome biogenesis > small ribosomal subunit (SSU)
Identifier: 17.1.3
Parent bin: Protein biosynthesis > ribosome biogenesis
Child terms with annotated genes: Protein biosynthesis > ribosome biogenesis > small ribosomal subunit (SSU) > SSU proteome (85); Protein biosynthesis > ribosome biogenesis > small ribosomal subunit (SSU) > SSU processome (32)
